A KEGG organism pathway
Organism: Delftia tsuruhatensis (Prokaryotes > Bacteria > Betaproteobacteria > Delftia)
The steps and any description are KEGG's general ones. This genome's genes are matched to them by orthology.

## Genes
  BI380_07530: Ku protein [K10979]
  BI380_23270: Ku protein [K10979]
  ligD (BI380_07525): ATP-dependent DNA ligase [K01971; EC 6.5.1.1]
  BI380_23280: DNA ligase [K01971; EC 6.5.1.1]

The pathway described above: Non-homologous end-joining - Delftia tsuruhatensis
KEGG pathway dts03450
Class: Genetic Information Processing > Replication and repair
